16S rRNA modification in Miniphocaeibacter halophilus AMB 01

Genome GCF_016458825.1 (Tissierellia); 10 of 16 orthologous groups present.

- RsmA, 16S rRNA A1518 and A1519 N6-dimethyltransferase RsmA/KsgA/DIM1 (COG0030; EC 2.1.1.182): JFY71_RS00150 (WP_243661026.1, 286 aa)
- RsmB, 16S rRNA C967 or C1407 C5-methylase, RsmB/RsmF family (COG0144; EC 2.1.1.176): JFY71_RS10830 (WP_243660796.1, 433 aa)
- RsmD, 16S rRNA G966 N2-methylase RsmD (COG0742; EC 2.1.1.171): JFY71_RS10770 (WP_243660784.1, 189 aa)
- RsmE, 16S rRNA U1498 N3-methylase RsmE (COG1385; EC 2.1.1.193): JFY71_RS10185 (WP_243660680.1, 242 aa)
- RsmG, 16S rRNA G527 N7-methylase RsmG (COG0357; EC 2.1.1.170): JFY71_RS05165 (WP_243661979.1, 235 aa)
- RmsH, 16S rRNA C1402 N4-methylase RsmH (COG0275; EC 2.1.1.199): JFY71_RS09455 (WP_243660541.1, 313 aa)
- RsmI, 16S rRNA C1402 (ribose-2'-O) methylase RsmI (COG0313; EC 2.1.1.198): JFY71_RS08455 (WP_243660372.1, 272 aa)
- RimM, 16S rRNA maturation factor RimM (COG0806): JFY71_RS08325 (WP_243660348.1, 164 aa)
- RsuA, 16S rRNA U516 or 23S rRNA U2605 pseudouridylate synthase RsuA (COG1187; EC 5.4.99.19): JFY71_RS02755 (WP_243661520.1, 232 aa), JFY71_RS09735 (WP_243660597.1, 229 aa)
- YbeY, 16S rRNA maturation RNase YbeY (COG0319): JFY71_RS10375 (WP_243660715.1, 153 aa)
Not found in this genome: RsmC (COG2813), IMP4 (COG2136), Nop10 (COG2260), Tsr3 (COG2042), GAR1 (COG3277), RlmE (COG0293)
